Organism: Mycolicibacterium austroafricanum. Proteins placed by automatic annotation (unreviewed entries).

Sub-pathway: glycine from L-serine
Step 1 of 1: glycine hydroxymethyltransferase (EC 2.1.2.1). Genes: glyA (AELLOGFF_01571, A0A5S9R837)
  (6R)-5,10-methylene-5,6,7,8-tetrahydrofolate + glycine + H2O = (6S)-5,6,7,8-tetrahydrofolate + L-serine [RHEA:15481]

Pathway: glycine biosynthesis (amino-acid biosynthesis) in Mycolicibacterium austroafricanum.
